Organism: Buttiauxella agrestis ATCC 33320. Proteins placed by automatic annotation (unreviewed entries).

Member: molybdopterin synthase (EC 2.8.1.12). Genes: moaE (GBAG_1166, A0A085GGF2)
  2 [molybdopterin-synthase sulfur-carrier protein]-C-terminal-Gly-aminoethanethioate + cyclic pyranopterin phosphate + H2O = molybdopterin + 2 [molybdopterin-synthase sulfur-carrier protein]-C-terminal Gly-Gly + 2 H(+) [RHEA:26333]
Member: molybdopterin adenylyltransferase (EC 2.7.7.75). Genes: mog (GBAG_3515, A0A085G2B3)
  molybdopterin + ATP + H(+) = adenylyl-molybdopterin + diphosphate [RHEA:31331]
Member: molybdopterin molybdotransferase (EC 2.10.1.1). Genes: moeA (GBAG_2754, A0A085G9M1)
  adenylyl-molybdopterin + molybdate = Mo-molybdopterin + AMP + H(+) [RHEA:35047]
Member: GTP 3',8-cyclase (EC 4.1.99.22). Genes: moaA (GBAG_1162, A0A085GGE8)
  GTP + AH2 + S-adenosyl-L-methionine = (8S)-3',8-cyclo-7,8-dihydroguanosine 5'-triphosphate + 5'-deoxyadenosine + L-methionine + A + H(+) [RHEA:49576]
Member: cyclic pyranopterin monophosphate synthase (EC 4.6.1.17). Genes: moaC (GBAG_1164, A0A085GGF0)
  (8S)-3',8-cyclo-7,8-dihydroguanosine 5'-triphosphate = cyclic pyranopterin phosphate + diphosphate [RHEA:49580]
Other members. Genes: moaB (GBAG_1163, A0A085GGE9), moaD (GBAG_1165, A0A085GGF1)

Pathway: molybdopterin biosynthesis (cofactor biosynthesis) in Buttiauxella agrestis ATCC 33320.
